RNA processing > RNA modification > dihydrouridylation > tRNA dihydrouridine synthase
Gossypium hirsutum, MapMan bin assignment (PLAZA 5.0)

Identifier: 16.5.4.1
Parent bin: RNA processing > RNA modification > dihydrouridylation

Genes assigned to this bin (8):
- Gohir.A02G155700
- Gohir.A08G143700
- Gohir.A13G086645
- Gohir.A02G146800
- Gohir.D03G033700
- Gohir.D13G090800
- Gohir.D03G024900
- Gohir.D08G164700
